Pathway: Cyanoamino acid metabolism - Gelria sp. Kuro-4
KEGG pathway gek00460
Organism: Gelria sp. Kuro-4 (Prokaryotes > Bacteria > Clostridia > Gelria)
Genes are placed on KEGG's reference pathway by orthology. The organism may not use every step.
Only part of this genome's gene assignments is listed here.
Class: Metabolism > Metabolism of other amino acids

[Reactions]
- 3-Cyano-L-alanine => gamma-Glutamyl-beta-cyanoalanine. 3-Cyano-L-alanine + L-Glutamate <=> gamma-Glutamyl-beta-cyanoalanine + H2O (R03970, EC 2.3.2.2). Catalysed by gamma-glutamyltranspeptidase / glutathione hydrolase: kuro4_06940.
- 3-Aminopropiononitrile => gamma-Glutamyl-beta-aminopropiononitrile. 3-Aminopropiononitrile + L-Glutamate <=> gamma-Glutamyl-beta-aminopropiononitrile + H2O (R03971, EC 2.3.2.2). Catalysed by gamma-glutamyltranspeptidase / glutathione hydrolase: kuro4_06940.
- Glycine <=> L-Serine. 5,10-Methylenetetrahydrofolate + Glycine + H2O <=> Tetrahydrofolate + L-Serine (R00945, EC 2.1.2.1). Catalysed by glycine hydroxymethyltransferase: kuro4_08800.
